Pathway: Mismatch repair - Haemophilus seminalis
KEGG pathway hsem03430
Organism: Haemophilus seminalis (Prokaryotes > Bacteria > other Gammaproteobacteria > Haemophilus)
Derived from the reference map by orthology, which does not show that the pathway is active here.
Class: Genetic Information Processing > Replication and repair

Genes
- mutS (L3077_01930): DNA mismatch repair protein MutS [K03555]
- mutL (L3077_08535): DNA mismatch repair endonuclease MutL [K03572]
- mutH (L3077_03890): DNA mismatch repair endonuclease MutH [K03573]
- uvrD (L3077_04090): DNA helicase II [K03657; EC 5.6.2.4]
- sbcB (L3077_06450): exodeoxyribonuclease I [K01141; EC 3.1.11.1]
- xseA (L3077_04720): exodeoxyribonuclease VII large subunit [K03601; EC 3.1.11.6]
- xseB (L3077_06710): exodeoxyribonuclease VII small subunit [K03602; EC 3.1.11.6]
- recJ (L3077_08030): single-stranded-DNA-specific exonuclease RecJ [K07462; EC 3.1.-.-]
- L3077_08675: single-stranded DNA-binding protein [K03111]
- dnaE (L3077_02430): DNA polymerase III subunit alpha [K02337; EC 2.7.7.7]
- dnaN (L3077_00010): DNA polymerase III subunit beta [K02338; EC 2.7.7.7]
- dnaX (L3077_07685): DNA polymerase III subunit gamma/tau [K02343; EC 2.7.7.7]
- holA (L3077_03590): DNA polymerase III subunit delta [K02340; EC 2.7.7.7]
- L3077_00595: DNA polymerase III subunit delta' [K02341; EC 2.7.7.7]
- dnaQ (L3077_08200): DNA polymerase III subunit epsilon [K02342; EC 2.7.7.7]
- L3077_07020: DNA polymerase III subunit chi [K02339; EC 2.7.7.7]
- holD (L3077_05195): DNA polymerase III subunit psi [K02344; EC 2.7.7.7]
- ligA (L3077_03300): NAD-dependent DNA ligase LigA [K01972; EC 6.5.1.2]
- L3077_03565: Dam family site-specific DNA-(adenine-N6)-methyltransferase [K06223; EC 2.1.1.72]
